# Protein modification > phosphorylation > protein kinase (CDC7)

Organism: Avicennia marina
Source: MapMan bin assignment (PLAZA 5.0)

Genes assigned to this bin (1):
- MSTRG.1950

Identifier: 18.4.10
Parent bin: Protein modification > phosphorylation
